Proqueforti (Penicillium-GEMs): chanoclavine I aldehyde biosynthesis
Organism: Penicillium roqueforti
4 reactions and 4 genes.
The model file names no subsystems; reactions are grouped by the subsystem or pathway that their identifiers have in BiGG, VMH, KEGG or MetaCyc, so a group may be only a fragment of its pathway.

1. no name ENZRXN-17790
   L-tryptophan + dimethylallyl diphosphate => 4-(3-methylbut-2-enyl)-L-tryptophan + diphosphate  (CCO-CYTOSOL)
   Genes: PROQFM164_S05g000511

2. no name ENZRXN-17734
   4-(3-methylbut-2-enyl)-L-tryptophan + S-adenosyl-L-methionine => S-adenosyl-L-homocysteine + 4-(3-methylbut-2-enyl)-L-abrine + 2 H+  (CCO-CYTOSOL)
   Genes: PROQFM164_S05g000509

3. no name ENZRXN-20487
   2 an oxidized electron acceptor + 2 H+ + 4-(3-methylbut-2-enyl)-L-abrine + H2O => chanoclavine-I + CO2 + 2 a reduced electron acceptor  (CCO-CYTOSOL)
   Genes: PROQFM164_S05g000510

4. no name ENZRXN-20485
   chanoclavine-I + NAD+ => H+ + NADH + chanoclavine-I aldehyde  (CCO-CYTOSOL)
   Genes: PROQFM164_S05g000506

Genes: PROQFM164_S05g000510, PROQFM164_S05g000509, PROQFM164_S05g000506, PROQFM164_S05g000511